Organism: Oropetium thomaeum
Source: MapMan bin assignment (PLAZA 5.0)

Methylase (1):
Ot_Chr2_g05884

Methylase (1):
Ot_Chr7_g10244

TDRD3-TOP3B reader complex (2):
Ot_Chr2_g24271, Ot_Chr3_g07289

MapMan bin: Chromatin organisation > post-translational histone modification > histone arginine methylation
Identifier: 12.3.4
Parent bin: Chromatin organisation > post-translational histone modification
Child terms with annotated genes: Chromatin organisation > post-translational histone modification > histone arginine methylation > histone methylase (PRMT1) (1); Chromatin organisation > post-translational histone modification > histone arginine methylation > histone methylase (PRMT4) (1); Chromatin organisation > post-translational histone modification > histone arginine methylation > TDRD3-TOP3B methyl-arginine reader complex (2)
